Organism: Lotus japonicus
Source: MapMan bin assignment (MapMan store resource 543)

Genes assigned to this bin (1):
- lotjagi5g1v0195700

MapMan bin: Coenzyme metabolism > chlorophyll metabolism > chlorophyll catabolism > chlorophyll dephytylase (CLD)
Identifier: 7.13.2.2
Parent bin: Coenzyme metabolism > chlorophyll metabolism > chlorophyll catabolism
